L-serine biosynthesis in Jeotgalibacillus proteolyticus

Class: Amino-acid biosynthesis. Proteins placed by automatic annotation (unreviewed entries).

Sub-pathway: L-serine from 3-phospho-D-glycerate
Step 1 of 3: phosphoglycerate dehydrogenase (EC 1.1.1.95); 2-oxoglutarate reductase (EC 1.1.1.399). Genes: C4B60_12040 (A0A2S5GBA8)
  (2R)-3-phosphoglycerate + NAD(+) = 3-phosphooxypyruvate + NADH + H(+) [RHEA:12641]
  (R)-2-hydroxyglutarate + NAD(+) = 2-oxoglutarate + NADH + H(+) [RHEA:49612]
Step 2 of 3: phosphoserine transaminase (EC 2.6.1.52). Genes: serC (C4B60_12035, A0A2S5GBK6)
  O-phospho-L-serine + 2-oxoglutarate = 3-phosphooxypyruvate + L-glutamate [RHEA:14329]
  4-(phosphooxy)-L-threonine + 2-oxoglutarate = (R)-3-hydroxy-2-oxo-4-phosphooxybutanoate + L-glutamate [RHEA:16573]
